GMP biosynthesis in Tenacibaculum holothuriorum

Class: Purine metabolism. Proteins placed by automatic annotation (unreviewed entries).

Sub-pathway: GMP from XMP (L-Gln route)
Step 1 of 1: GMP synthase (glutamine-hydrolyzing) (EC 6.3.5.2). Genes: guaA (WH52_08970, A0A1Y2PEJ0)
  XMP + L-glutamine + ATP + H2O = GMP + L-glutamate + AMP + diphosphate + 2 H(+) [RHEA:11680]
